Protein biosynthesis > organellar translation machinery > mitochondrial ribosome biogenesis > mitochondrial tRNA import system
Solanum tuberosum, MapMan bin assignment (Mercator4 v7, UniTato)

Identifier: 17.6.1.5
Parent bin: Protein biosynthesis > organellar translation machinery > mitochondrial ribosome biogenesis
Child terms with annotated genes: Protein biosynthesis > organellar translation machinery > mitochondrial ribosome biogenesis > mitochondrial tRNA import system > import factor *(TRIC1/2) (1)

Protein biosynthesis > organellar translation machinery > mitochondrial ribosome biogenesis > mitochondrial tRNA import system > import factor *(TRIC1/2) (1):
- Soltu.DM.03G021210
